Organism: Boseaceae bacterium BT-24-1, genome GCA_025846845.1 (Alphaproteobacteria); 12 of 37 orthologous groups of one pathway present.

- MltE, Lytic murein transglycosylase or regulatory protein (may contain LysM/invasin domain), includes type III secretion system proteins IagB/IpgF/YsaH (COG0741): OIU35_05640 (MCV9935838.1, 218 aa), OIU35_13950 (MCV9937452.1, 214 aa), OIU35_20325 (MCV9938700.1, 265 aa), OIU35_22895 (MCV9939208.1, 712 aa)
- SctD, Type III secretion system inner ring protein YscD/PrgH/EscD/HrpQ, SctD family (COG6011): OIU35_30490 (MCV9940698.1, 305 aa)
- SctJ, Type III secretion system inner ring protein YscJ/PrgK/MxiJ/HrcJ, SctJ family (COG4669): OIU35_30570 (MCV9940714.1, 251 aa)
- SctL, Flagellar biosynthesis/Type III secretion system stator protein FliH/YscL/OrgB/HrpE, SctL family (COG1317): OIU35_11395 (MCV9936968.1, 187 aa), OIU35_30560 (MCV9940712.1, 201 aa)
- SctN, Flagellar biosynthesis/Type III secretion system ATPase FliI/YscN/InvC/EscN, SctN family (COG1157): OIU35_04490 (MCV9935611.1, 446 aa), OIU35_30555 (MCV9940711.1, 449 aa)
- SctQ, Flagellar biosynthesis/Type III secretion system protein FliN/YscQ/SpaO/HrcQ, SctQ family (COG1886): OIU35_11390 (MCV9936967.1, 118 aa), OIU35_26205 (MCV9939862.1, 89 aa), OIU35_30545 (MCV9940709.1, 354 aa)
- SctR, Type III secretion system protein YscR/SpaP/EscR/HrcR, SctR family (COG4790): OIU35_30540 (MCV9940708.1, 217 aa)
- SctS, Type III secretion system protein YscS/SpaQ/EscS/HrcS, SctS family (COG4794): OIU35_30535 (MCV9940707.1, 90 aa)
- SctT, Type III secretion system protein YscT/SpaR/EscT/HrcT, SctT family (COG4791): OIU35_30530 (MCV9940706.1, 268 aa)
- SctU, Type III secretion system protein YscU/SpaS/EscU/HrcU, SctU family (COG4792): OIU35_30525 (MCV9940705.1, 345 aa)
- SctV, Type III secretion system gate protein YscV/InvA/EscV/HrcV, SctV family (COG4789): OIU35_30505 (MCV9940701.1, 716 aa)
- YlqH, Type III secretion system substrate exporter, FlhB-like (COG2257): OIU35_05435 (MCV9935797.1, 92 aa)
Not found in this genome: FlgN (COG3418), LcrH (COG6021), LcrQ (COG6030), SctA (COG6009), SctB (COG6010), SctE (COG5613), SctF (COG6012), SctG (COG3126), SctI (COG6013), SctK (COG6014), SctO (COG6015), SctP (COG6016), SctW (COG6017), SycN (COG6023), TyeA (COG6024), YopE (COG6025), YopH (COG5599), YopM (COG4886), YopP (COG6026), YopR (COG6028), YopT (COG6029), YscB (COG6020), YscE (COG6019), YscG (COG6018), YscX (COG6022)

Pathway or system: Type III secretion system.
